Urea cycle in Bacteroides fluxus YIT 12057
Subsystem of AGORA2 Bacteroides fluxus YIT 12057, a genome-scale metabolic model of Bacteroides fluxus YIT 12057, version 2.01. It holds 8 reactions and 7 genes.

- Acetyl-CoA + L-glutamate -> N-acetyl-L-glutamate(2-) + CoA + H+ in the cytosol. N-acetylglutamate synthase (EC 2.3.1.1), encoded by 763034.3.3077_3.peg. MetaNetX MNXR30582.
- N(2)-acetyl-L-ornithine + H2O <-> Acetate + Ornithine in the cytosol. Acetylornithine deacetylase, reversible (EC 3.5.1.14, 3.5.1.16), encoded by 763034.3.3074_8.peg. MetaNetX MNXR30607.
- L-citrulline + H2O + 2 H+ <-> CO2 + Ammonium + Ornithine in the cytosol. L Citrulline N5 carbamoyldihydrolase, encoded by g.3281.peg.1620. MetaNetX MNXR93673.
- Carbamoyl phosphate + Ornithine <-> L-citrulline + H+ + phosphate in the cytosol. ornithine carbamoyltransferase (EC 2.1.3.3), encoded by 763034.3.3050_22.peg. MetaNetX MNXR51003.
- H+ + Ornithine -> CO2 + Putrescine in the cytosol. Ornithine Decarboxylase (EC 4.1.1.17), encoded by g.3281.peg.3026. Rhea 22967; KEGG R00670; MetaNetX MNXR102209.
- 2-acetamido-5-oxopentanoate + NADP+ + phosphate <-> N-acetyl-L-gamma-glutamyl phosphate(3-) + H+ + NADPH in the cytosol. N-acetyl-g-glutamyl-phosphate reductase (EC 1.2.1.38), encoded by 763034.3.2878_5.peg. MetaNetX MNXR571.
- L-Glutamate 5-semialdehyde -> 1-Pyrroline-5-carboxylate + H2O + H+ in the cytosol. L-Glutamate 5-Semialdehyde Dehydratase (Spontaneous), no gene assigned. Rhea 28237; KEGG R03314; MetaNetX MNXR99897.
- 2-oxoglutaramate + H2O -> 2-Oxoglutarate + Ammonium in the cytosol. 2-Oxoglutaramate Amidohydrolase (EC 3.5.1.111, 3.5.1.3), encoded by g.3281.peg.2835. KEGG R00269; MetaNetX MNXR105306.